L-leucine degradation in Buphagus erythrorhynchus

Class: Amino-acid degradation. Proteins placed by automatic annotation (unreviewed entries).

Sub-pathway: (S)-3-hydroxy-3-methylglutaryl-CoA from 3-isovaleryl-CoA
Step 1 of 3: isovaleryl-CoA dehydrogenase (EC 1.3.8.4); short-chain acyl-CoA dehydrogenase (EC 1.3.8.1). Genes: Ivd (BUPERY_R04879, A0A7L3HKX0)
  3-methylbutanoyl-CoA + oxidized [electron-transfer flavoprotein] + H(+) = 3-methylbut-2-enoyl-CoA + reduced [electron-transfer flavoprotein] [RHEA:12276]
  hexanoyl-CoA + oxidized [electron-transfer flavoprotein] + H(+) = (2E)-hexenoyl-CoA + reduced [electron-transfer flavoprotein] [RHEA:43464]
  butanoyl-CoA + oxidized [electron-transfer flavoprotein] + H(+) = (2E)-butenoyl-CoA + reduced [electron-transfer flavoprotein] [RHEA:24004]
  pentanoyl-CoA + oxidized [electron-transfer flavoprotein] + H(+) = (2E)-pentenoyl-CoA + reduced [electron-transfer flavoprotein] [RHEA:43456]
